Organism: Kalanchoe marnieriana
Source: PlantRegMap
Method: promoter scan with the factor's binding motif, no further support

Genes with the motif in their promoter (620):
Kalax.0002s0111, Kalax.0002s0171, Kalax.0002s0247, Kalax.0003s0040, Kalax.0003s0041, Kalax.0003s0100, Kalax.0003s0103, Kalax.0003s0151, Kalax.0003s0248, Kalax.0004s0051, Kalax.0004s0153, Kalax.0004s0187, Kalax.0004s0191, Kalax.0004s0230, Kalax.0004s0302, Kalax.0005s0040, Kalax.0005s0087, Kalax.0005s0158, Kalax.0005s0159, Kalax.0005s0229, Kalax.0005s0287, Kalax.0006s0207, Kalax.0007s0127, Kalax.0007s0183, Kalax.0007s0204,
Kalax.0007s0205, Kalax.0007s0214, Kalax.0008s0167, Kalax.0008s0205, Kalax.0009s0037, Kalax.0009s0092, Kalax.0009s0097, Kalax.0009s0179, Kalax.0009s0182, Kalax.0009s0203, Kalax.0010s0040, Kalax.0010s0070, Kalax.0010s0141, Kalax.0010s0145, Kalax.0011s0035, Kalax.0011s0042, Kalax.0011s0059, Kalax.0011s0091, Kalax.0011s0092, Kalax.0012s0043, Kalax.0012s0051, Kalax.0012s0091, Kalax.0012s0092, Kalax.0012s0156, Kalax.0012s0197,
Kalax.0012s0237, Kalax.0013s0061, Kalax.0013s0095, Kalax.0013s0119, Kalax.0013s0120, Kalax.0013s0163, Kalax.0013s0187, Kalax.0013s0212, Kalax.0014s0153, Kalax.0014s0160, Kalax.0014s0184, Kalax.0014s0185, Kalax.0015s0086, Kalax.0016s0177, Kalax.0016s0182, Kalax.0017s0041, Kalax.0017s0047, Kalax.0018s0012, Kalax.0018s0078, Kalax.0019s0082, Kalax.0020s0008, Kalax.0020s0028, Kalax.0020s0148, Kalax.0021s0067, Kalax.0022s0029,
Kalax.0022s0188, Kalax.0022s0194, Kalax.0023s0099, Kalax.0024s0070, Kalax.0025s0058, Kalax.0025s0138, Kalax.0026s0019, Kalax.0026s0055, Kalax.0026s0116, Kalax.0027s0073, Kalax.0028s0017, Kalax.0029s0001, Kalax.0029s0008, Kalax.0029s0031, Kalax.0029s0057, Kalax.0029s0131, Kalax.0030s0060, Kalax.0030s0112, Kalax.0031s0105, Kalax.0031s0123, Kalax.0032s0068, Kalax.0032s0106, Kalax.0033s0097, Kalax.0033s0136, Kalax.0034s0010,
Kalax.0034s0081, Kalax.0034s0164, Kalax.0037s0038, Kalax.0037s0154, Kalax.0037s0158, Kalax.0038s0033, Kalax.0038s0049, Kalax.0038s0110, Kalax.0040s0042, Kalax.0040s0075, Kalax.0041s0005, Kalax.0041s0006, Kalax.0042s0034, Kalax.0042s0138, Kalax.0043s0013, Kalax.0043s0027, Kalax.0043s0028, Kalax.0043s0129, Kalax.0044s0144, Kalax.0045s0050, Kalax.0046s0001, Kalax.0046s0074, Kalax.0047s0009, Kalax.0047s0122, Kalax.0048s0025,
Kalax.0049s0130, Kalax.0050s0116, Kalax.0053s0110, Kalax.0054s0041, Kalax.0054s0056, Kalax.0055s0037, Kalax.0055s0134, Kalax.0056s0043, Kalax.0056s0048, Kalax.0056s0068, Kalax.0056s0142, Kalax.0056s0160, Kalax.0056s0161, Kalax.0057s0135, Kalax.0058s0001, Kalax.0058s0047, Kalax.0060s0143, Kalax.0061s0003, Kalax.0061s0038, Kalax.0062s0061, Kalax.0062s0080, Kalax.0063s0003, Kalax.0065s0011, Kalax.0065s0020, Kalax.0065s0047,
Kalax.0065s0056, Kalax.0066s0037, Kalax.0066s0059, Kalax.0066s0079, Kalax.0068s0072, Kalax.0068s0077, Kalax.0070s0048, Kalax.0071s0013, Kalax.0071s0037, Kalax.0072s0044, Kalax.0072s0045, Kalax.0073s0018, Kalax.0073s0035, Kalax.0073s0091, Kalax.0074s0052, Kalax.0076s0026, Kalax.0076s0032, Kalax.0076s0067, Kalax.0077s0051, Kalax.0078s0079, Kalax.0079s0046, Kalax.0081s0087, Kalax.0082s0071, Kalax.0082s0073, Kalax.0085s0084,
Kalax.0086s0080, Kalax.0087s0050, Kalax.0088s0006, Kalax.0088s0015, Kalax.0088s0057, Kalax.0089s0003, Kalax.0090s0059, Kalax.0092s0039, Kalax.0093s0020, Kalax.0096s0068, Kalax.0096s0087, Kalax.0097s0052, Kalax.0098s0036, Kalax.0099s0008, Kalax.0099s0020, Kalax.0099s0054, Kalax.0100s0002, Kalax.0101s0002, Kalax.0103s0064, Kalax.0105s0011, Kalax.0105s0034, Kalax.0105s0043, Kalax.0105s0089, Kalax.0106s0008, Kalax.0106s0040,
Kalax.0106s0070, Kalax.0107s0002, Kalax.0108s0057, Kalax.0108s0059, Kalax.0109s0067, Kalax.0110s0054, Kalax.0111s0049, Kalax.0114s0088, Kalax.0115s0032, Kalax.0116s0069, Kalax.0117s0051, Kalax.0117s0052, Kalax.0118s0013, Kalax.0118s0043, Kalax.0120s0035, Kalax.0121s0014, Kalax.0122s0007, Kalax.0123s0008, Kalax.0124s0011, Kalax.0124s0038, Kalax.0126s0058, Kalax.0129s0004, Kalax.0129s0062, Kalax.0130s0025, Kalax.0130s0038,
Kalax.0130s0082, Kalax.0132s0004, Kalax.0132s0066, Kalax.0135s0024, Kalax.0137s0054, Kalax.0139s0011, Kalax.0139s0022, Kalax.0139s0028, Kalax.0140s0049, Kalax.0140s0078, Kalax.0141s0002, Kalax.0142s0008, Kalax.0142s0037, Kalax.0143s0007, Kalax.0144s0037, Kalax.0146s0014, Kalax.0146s0064, Kalax.0148s0034, Kalax.0148s0035, Kalax.0148s0037, Kalax.0151s0003, Kalax.0154s0040, Kalax.0155s0009, Kalax.0155s0010, Kalax.0155s0026,
Kalax.0156s0021, Kalax.0157s0061, Kalax.0158s0023, Kalax.0161s0058, Kalax.0163s0045, Kalax.0164s0058, Kalax.0172s0014, Kalax.0172s0020, Kalax.0172s0058, Kalax.0176s0029, Kalax.0176s0053, Kalax.0177s0062, Kalax.0179s0008, Kalax.0179s0068, Kalax.0180s0016, Kalax.0180s0057, Kalax.0181s0010, Kalax.0181s0032, Kalax.0181s0033, Kalax.0182s0022, Kalax.0182s0084, Kalax.0183s0019, Kalax.0186s0065, Kalax.0189s0026, Kalax.0190s0016,
Kalax.0190s0034, Kalax.0192s0054, Kalax.0193s0028, Kalax.0193s0047, Kalax.0193s0058, Kalax.0196s0005, Kalax.0196s0059, Kalax.0196s0064, Kalax.0196s0084, Kalax.0198s0038, Kalax.0199s0034, Kalax.0200s0017, Kalax.0201s0061, Kalax.0205s0028, Kalax.0205s0043, Kalax.0206s0067, Kalax.0209s0032, Kalax.0212s0024, Kalax.0213s0009, Kalax.0213s0020, Kalax.0213s0041, Kalax.0215s0042, Kalax.0222s0055, Kalax.0226s0030, Kalax.0226s0031,
Kalax.0226s0048, Kalax.0227s0008, Kalax.0228s0036, Kalax.0228s0037, Kalax.0230s0004, Kalax.0231s0030, Kalax.0236s0004, Kalax.0240s0013, Kalax.0242s0029, Kalax.0243s0018, Kalax.0243s0038, Kalax.0244s0014, Kalax.0245s0007, Kalax.0247s0041, Kalax.0249s0032, Kalax.0253s0001, Kalax.0254s0006, Kalax.0255s0021, Kalax.0256s0021, Kalax.0257s0003, Kalax.0260s0018, Kalax.0263s0031, Kalax.0263s0048, Kalax.0263s0055, Kalax.0266s0018,
Kalax.0269s0043, Kalax.0270s0040, Kalax.0270s0044, Kalax.0271s0018, Kalax.0273s0051, Kalax.0274s0027, Kalax.0279s0058, Kalax.0281s0026, Kalax.0282s0006, Kalax.0286s0006, Kalax.0286s0024, Kalax.0288s0033, Kalax.0289s0013, Kalax.0290s0027, Kalax.0291s0004, Kalax.0292s0015, Kalax.0292s0039, Kalax.0293s0029, Kalax.0298s0029, Kalax.0298s0068, Kalax.0299s0011, Kalax.0300s0028, Kalax.0302s0038, Kalax.0303s0005, Kalax.0303s0011,
Kalax.0307s0034, Kalax.0313s0014, Kalax.0314s0013, Kalax.0315s0029, Kalax.0316s0031, Kalax.0318s0002, Kalax.0323s0016, Kalax.0324s0016, Kalax.0324s0017, Kalax.0326s0031, Kalax.0327s0017, Kalax.0327s0037, Kalax.0328s0023, Kalax.0333s0055, Kalax.0333s0061, Kalax.0340s0013, Kalax.0343s0007, Kalax.0345s0050, Kalax.0347s0008, Kalax.0347s0009, Kalax.0348s0031, Kalax.0349s0004, Kalax.0350s0005, Kalax.0352s0043, Kalax.0354s0034,
Kalax.0355s0002, Kalax.0355s0008, Kalax.0357s0012, Kalax.0357s0015, Kalax.0362s0017, Kalax.0363s0040, Kalax.0364s0010, Kalax.0366s0038, Kalax.0369s0002, Kalax.0369s0005, Kalax.0371s0041, Kalax.0372s0035, Kalax.0373s0015, Kalax.0374s0011, Kalax.0375s0054, Kalax.0377s0002, Kalax.0379s0016, Kalax.0380s0026, Kalax.0383s0012, Kalax.0385s0026, Kalax.0388s0030, Kalax.0391s0010, Kalax.0392s0001, Kalax.0395s0001, Kalax.0395s0013,
Kalax.0396s0040, Kalax.0399s0028, Kalax.0401s0024, Kalax.0403s0013, Kalax.0405s0008, Kalax.0407s0004, Kalax.0407s0026, Kalax.0407s0034, Kalax.0411s0016, Kalax.0414s0006, Kalax.0417s0003, Kalax.0418s0030, Kalax.0420s0012, Kalax.0423s0019, Kalax.0428s0014, Kalax.0428s0024, Kalax.0428s0026, Kalax.0433s0016, Kalax.0438s0033, Kalax.0440s0004, Kalax.0440s0025, Kalax.0441s0006, Kalax.0441s0020, Kalax.0442s0024, Kalax.0442s0026,
Kalax.0444s0024, Kalax.0445s0011, Kalax.0445s0019, Kalax.0447s0022, Kalax.0452s0031, Kalax.0452s0032, Kalax.0453s0031, Kalax.0458s0012, Kalax.0459s0012, Kalax.0461s0006, Kalax.0463s0021, Kalax.0464s0039, Kalax.0465s0004, Kalax.0473s0007, Kalax.0473s0029, Kalax.0474s0007, Kalax.0476s0030, Kalax.0476s0035, Kalax.0479s0023, Kalax.0487s0029, Kalax.0491s0003, Kalax.0497s0031, Kalax.0497s0035, Kalax.0498s0004, Kalax.0503s0014,
Kalax.0503s0033, Kalax.0507s0024, Kalax.0509s0008, Kalax.0510s0031, Kalax.0512s0021, Kalax.0512s0022, Kalax.0519s0022, Kalax.0522s0010, Kalax.0522s0037, Kalax.0523s0013, Kalax.0536s0008, Kalax.0539s0010, Kalax.0540s0010, Kalax.0543s0034, Kalax.0545s0034, Kalax.0547s0005, Kalax.0549s0015, Kalax.0554s0006, Kalax.0558s0025, Kalax.0562s0012, Kalax.0566s0023, Kalax.0567s0017, Kalax.0570s0009, Kalax.0572s0007, Kalax.0584s0024,
Kalax.0589s0002, Kalax.0594s0017, Kalax.0600s0003, Kalax.0603s0002, Kalax.0607s0002, Kalax.0608s0008, Kalax.0612s0010, Kalax.0618s0021, Kalax.0622s0001, Kalax.0623s0002, Kalax.0625s0011, Kalax.0626s0004, Kalax.0626s0005, Kalax.0629s0012, Kalax.0629s0023, Kalax.0637s0008, Kalax.0637s0016, Kalax.0637s0019, Kalax.0637s0020, Kalax.0638s0024, Kalax.0646s0027, Kalax.0647s0007, Kalax.0653s0010, Kalax.0662s0005, Kalax.0663s0005,
Kalax.0665s0004, Kalax.0665s0005, Kalax.0666s0002, Kalax.0667s0008, Kalax.0677s0008, Kalax.0678s0012, Kalax.0678s0015, Kalax.0687s0021, Kalax.0689s0001, Kalax.0691s0003, Kalax.0691s0013, Kalax.0691s0020, Kalax.0693s0011, Kalax.0696s0022, Kalax.0703s0002, Kalax.0709s0013, Kalax.0721s0010, Kalax.0722s0014, Kalax.0732s0005, Kalax.0733s0016, Kalax.0739s0020, Kalax.0739s0026, Kalax.0740s0019, Kalax.0742s0009, Kalax.0754s0003,
Kalax.0755s0018, Kalax.0757s0006, Kalax.0759s0017, Kalax.0766s0009, Kalax.0766s0012, Kalax.0767s0008, Kalax.0777s0009, Kalax.0782s0018, Kalax.0786s0011, Kalax.0787s0015, Kalax.0794s0012, Kalax.0804s0002, Kalax.0804s0007, Kalax.0805s0016, Kalax.0816s0008, Kalax.0818s0006, Kalax.0822s0002, Kalax.0822s0012, Kalax.0831s0009, Kalax.0835s0014, Kalax.0836s0001, Kalax.0841s0008, Kalax.0843s0006, Kalax.0890s0005, Kalax.0906s0012,
Kalax.0907s0012, Kalax.0910s0009, Kalax.0915s0002, Kalax.0917s0009, Kalax.0922s0001, Kalax.0926s0005, Kalax.0937s0005, Kalax.0937s0006, Kalax.0975s0009, Kalax.0982s0007, Kalax.0987s0003, Kalax.0996s0011, Kalax.0998s0016, Kalax.1001s0001, Kalax.1003s0003, Kalax.1009s0009, Kalax.1024s0009, Kalax.1025s0016, Kalax.1030s0014, Kalax.1034s0008, Kalax.1043s0006, Kalax.1044s0004, Kalax.1051s0012, Kalax.1052s0005, Kalax.1055s0009,
Kalax.1060s0006, Kalax.1075s0009, Kalax.1081s0015, Kalax.1082s0005, Kalax.1091s0007, Kalax.1094s0006, Kalax.1096s0006, Kalax.1101s0007, Kalax.1102s0002, Kalax.1125s0008, Kalax.1127s0002, Kalax.1127s0003, Kalax.1135s0004, Kalax.1140s0007, Kalax.1144s0005, Kalax.1189s0005, Kalax.1200s0015, Kalax.1200s0016, Kalax.1216s0004, Kalax.1229s0003, Kalax.1239s0006, Kalax.1240s0004, Kalax.1247s0007, Kalax.1249s0006, Kalax.1265s0001,
Kalax.1269s0004, Kalax.1270s0006, Kalax.1273s0006, Kalax.1275s0004, Kalax.1281s0002, Kalax.1302s0002, Kalax.1302s0007, Kalax.1330s0003, Kalax.1331s0003, Kalax.1423s0003, Kalax.1432s0001, Kalax.1443s0006, Kalax.1450s0003, Kalax.1454s0006, Kalax.1469s0002, Kalax.1507s0006, Kalax.1529s0004, Kalax.1566s0001, Kalax.1589s0003, Kalax.2001s0001

Regulon: Kalax.0796s0009 targets
